# Chromatin organisation > nucleosome remodeling > INO80 chromatin remodeling complex > ATPase component Ino80

Organism: Durio zibethinus
Source: MapMan bin assignment (PLAZA 5.0)

Genes assigned to this bin (1):
- Duzib106G2014

Identifier: 12.4.3.1
Parent bin: Chromatin organisation > nucleosome remodeling > INO80 chromatin remodeling complex
